Protoporphyrin-IX biosynthesis in Metschnikowia pulcherrima

Class: Porphyrin-containing compound metabolism. Proteins placed by automatic annotation (unreviewed entries).

Sub-pathway: 5-aminolevulinate from glycine
Step 1 of 1: 5-aminolevulinate synthase (EC 2.3.1.37). Genes: HF325_001815 (A0A8H7GWT2)
  succinyl-CoA + glycine + H(+) = 5-aminolevulinate + CO2 + CoA [RHEA:12921]

Sub-pathway: coproporphyrinogen-III from 5-aminolevulinate
Step 1 of 4: porphobilinogen synthase (EC 4.2.1.24). Genes: HF325_000726 (A0A8H7GZ55)
  2 5-aminolevulinate = porphobilinogen + 2 H2O + H(+) [RHEA:24064]
Step 4 of 4: uroporphyrinogen decarboxylase (EC 4.1.1.37). Genes: HF325_001885 (A0A8H7LGV8)
  uroporphyrinogen III + 4 H(+) = coproporphyrinogen III + 4 CO2 [RHEA:19865]
  uroporphyrinogen I + 4 H(+) = coproporphyrinogen I + 4 CO2 [RHEA:31239]

Sub-pathway: protoporphyrin-IX from protoporphyrinogen-IX
Step 1 of 1: protoporphyrinogen oxidase (EC 1.3.3.4). Genes: HF325_000828 (A0A8H7GZD3)
  protoporphyrinogen IX + 3 O2 = protoporphyrin IX + 3 H2O2 [RHEA:25576]

Not placed at a step:
Other members. Genes: HF325_004275 (A0A8H7GSK3), HF325_000976 (A0A8H7LEG1), HF325_003392 (A0A8H7LEW6)
